Exosc5
Organism: Rattus norvegicus (translated from human by orthology)
Identifier: F1LSX7

Regulation collected from pathway and interaction resources:
- Myc (Myc proto-oncogene protein) activates Exosc5 [SPIKE; PMID 17093053]
- Signalling regulators without a cited paper, each activates Exosc5: A0A8I6A2T9, Fgfr1, Map2k7, Mapkapk5, Prkaca [Wang]; A0A8I6A6S0 [PhosphoNetworks, Wang]
- Binding partners, no direction known: A0A0G2K8J9 [HINT, HuRI; PMID 34133714]; A0A8I5ZP60 [HuRI, IntAct; PMID 32296183]; A0A8I5ZTU1 [HINT, HuRI; PMID 34133714]; A0A8I6A168 [HPRD, SPIKE; PMID 15231747, 16189514]; A0A8I6A9D5 [HINT, HPRD, IntAct, Lit-BM-17, SPIKE; PMID 11812149, 21255825, 26496610, 33961781, 15231747, 17145710]; A6HIT0 [HuRI, IntAct; PMID 25416956, 31515488, 32296183]; A6I4B2 [HINT, HPRD; PMID 11719186, 26496610, 33961781]; A6JH93 [HINT, HPRD, HuRI, IntAct, Lit-BM-17, SPIKE; PMID 11812149, 12419256, 17174896, 25043052, 26496610, 29906447, 30217970, 33961781, 34133714, 15231747, 19060904, 25416956, 27107012, 31515488, 32296183, 16189514]; A6JU28 [HINT, HPRD; PMID 26496610, 33961781, 11719186]; Birc2 [HuRI, InnateDB, IntAct; PMID 25416956, 32296183]; Etl4 [HPRD, SPIKE; PMID 16189514]; Exosc3 [HINT, HPRD, IntAct, Lit-BM-17, SPIKE; PMID 12419256, 17174896, 20531389, 21255825, 26496610, 29906447, 30047866, 33961781, 11110791, 15231747, 26186194, 16189514]; Exosc6 [HINT, HPRD; PMID 11719186, 26496610, 29906447, 30047866, 33961781]; Exosc8 [HINT, HPRD, HuRI, IntAct, Lit-BM-17, SPIKE; PMID 11719186, 12419256, 17174896, 26496610, 29906447, 30047866, 33961781, 34133714, 15231747, 25416956, 31515488, 32296183, 26186194, 17145710]; Exosc9 [HINT, HPRD; PMID 11719186, 12788944, 17174896, 26496610, 29906447, 30047866, 33961781]; Fh [HuRI, IntAct; PMID 32296183]; Krt31 [HINT, HuRI; PMID 34133714]; Krt33a [HINT, HuRI; PMID 34133714]; Lsm5 [HPRD, SPIKE; PMID 15231747, 16189514]; Lsm5 [HPRD, SPIKE; PMID 15231747, 16189514]; Mphosph6 [HINT, HPRD; PMID 26496610, 28877463, 29906447, 33961781, 11719186]; Mtrex [HINT, HPRD; PMID 11719186, 26496610, 33961781]; Nup210 [HPRD, SPIKE; PMID 15231747, 17145710]; Pa2g4 [HPRD, SPIKE; PMID 15231747]; Sfpq [HPRD, SPIKE; PMID 15231747, 17145710]; Tfip11 [HINT, HuRI, IntAct; PMID 34133714, 32296183]; Tnfaip1 [HuRI, IntAct; PMID 25416956, 32296183]; Trim54 [HuRI, IntAct; PMID 25416956, 32296183]